Glycogen biosynthesis in Prosthecomicrobium pneumaticum

Class: Glycan biosynthesis. Proteins placed by automatic annotation (unreviewed entries).

Member: glucose-1-phosphate adenylyltransferase (EC 2.7.7.27). Genes: glgC (GGQ63_001331, A0A7W9FL63)
  alpha-D-glucose 1-phosphate + ATP + H(+) = ADP-alpha-D-glucose + diphosphate [RHEA:12120]
Member: starch synthase (EC 2.4.1.21). Genes: glgA (GGQ63_001330, A0A7W9FL36), glgA (GGQ63_003465, A0A7W9FPD7)
  [(1->4)-alpha-D-glucosyl](n) + ADP-alpha-D-glucose = [(1->4)-alpha-D-glucosyl](n+1) + ADP + H(+) [RHEA:18189]
Other members. Genes: glgB (GGQ63_001332, A0A7W9CUQ4)
